Redox homeostasis > glutathione-based redox regulation > glutathione S-transferase activities > class phi glutathione S-transferase
Beta vulgaris subsp. vulgaris, MapMan bin assignment (MapMan store resource 534)

Identifier: 10.3.3.4
Parent bin: Redox homeostasis > glutathione-based redox regulation > glutathione S-transferase activities

Genes assigned to this bin (7):
bv_006410_hasx, bv_008080_igiq, bv7_161860_zxca, bv_006420_igzt, bv9_206010_ndzq, bv7_164100_fmpq, bv8_201810_qdzz
